AGORA2 Lachnospiraceae nov ERR2221111: CoA synthesis
Organism: Lachnospiraceae nov ERR2221111
8 reactions and 8 genes.
Reactions are grouped by the subsystem they have in other AGORA2 strains.

1. acyl-carrier protein synthase (ACPS1), EC 2.7.8.7
   apoprotein + Coenzyme A -> acyl carrier protein + proton + adenosine 3,5-bismonophosphate(4-)  (cytoplasm)
   Genes: ERR2221111.contigs.RAST.CDS.5352

2. 2 dehydropantoate 2 reductase (DPRr), EC 1.1.1.169
   2-Dehydropantoate + proton + Nicotinamide adenine dinucleotide phosphate - reduced <-> Nicotinamide adenine dinucleotide phosphate + (R)-Pantoate  (cytoplasm)
   Genes: ERR2221111.contigs.RAST.CDS.1381 or ERR2221111.contigs.RAST.CDS.3743 or ERR2221111.contigs.RAST.CDS.3992

3. Pantothenate Kinase (PNTK), EC 2.7.1.33
   ATP + (R)-Pantothenate -> D-4-Phosphopantothenate + ADP + proton  (cytoplasm)
   Genes: ERR2221111.contigs.RAST.CDS.5130

4. Phosphopantothenate-Cysteine Ligase (PPNCL3), EC 6.3.2.-, 6.3.2.5
   D-4-Phosphopantothenate + ATP + L-cysteine -> N-((R)-4-Phosphopantothenoyl)-L-cysteine + AMP + proton + Diphosphate  (cytoplasm)
   Genes: ERR2221111.contigs.RAST.CDS.5129

5. Phosphopantothenoylcysteine Decarboxylase (PPCDC), EC 4.1.1.36
   N-((R)-4-Phosphopantothenoyl)-L-cysteine + proton -> Carbon dioxide + Pantetheine 4-phosphate  (cytoplasm)
   Genes: ERR2221111.contigs.RAST.CDS.5129 and ERR2221111.contigs.RAST.CDS.5129

6. Phosphopantetheine Adenylyltransferase (Ec 2.7.7.3) (PTPAT)
   ATP + proton + Pantetheine 4-phosphate -> Dephospho-CoA + Diphosphate  (cytoplasm)
   Genes: ERR2221111.contigs.RAST.CDS.4539

7. Dephospho Coenzyme A Kinase (DPCOAK), EC 2.7.1.24
   ATP + Dephospho-CoA -> ADP + Coenzyme A + proton  (cytoplasm)
   Genes: ERR2221111.contigs.RAST.CDS.176

8. (R)-4-Phosphopantothenate:L-Cysteine Ligase Ec:6.3.2.5 (r0671)
   D-4-Phosphopantothenate + CTP + L-cysteine -> N-((R)-4-Phosphopantothenoyl)-L-cysteine + CMP + proton + Diphosphate  (cytoplasm)
   Genes: ERR2221111.contigs.RAST.CDS.5129

Genes: ERR2221111.contigs.RAST.CDS.5352, ERR2221111.contigs.RAST.CDS.176, ERR2221111.contigs.RAST.CDS.1381, ERR2221111.contigs.RAST.CDS.3743, ERR2221111.contigs.RAST.CDS.3992, ERR2221111.contigs.RAST.CDS.5130, ERR2221111.contigs.RAST.CDS.5129, ERR2221111.contigs.RAST.CDS.4539